Phosphatidylglycerol biosynthesis in Sporisorium scitamineum

Class: Phospholipid metabolism. Proteins placed by automatic annotation (unreviewed entries).

Sub-pathway: phosphatidylglycerol from CDP-diacylglycerol
Step 1 of 2: CDP-diacylglycerol--glycerol-3-phosphate 1-phosphatidyltransferase (EC 2.7.8.5). Genes: SSCI34600.1 (A0A0F7RXM7)
  a CDP-1,2-diacyl-sn-glycerol + sn-glycerol 3-phosphate = a 1,2-diacyl-sn-glycero-3-phospho-(1'-sn-glycero-3'-phosphate) + CMP + H(+) [RHEA:12593]
